Organism: Saliniradius amylolyticus. Proteins placed by automatic annotation (unreviewed entries).

Sub-pathway: UDP-N-acetyl-alpha-D-glucosamine from N-acetyl-alpha-D-glucosamine 1-phosphate
Step 1 of 1: UDP-N-acetylglucosamine diphosphorylase (EC 2.7.7.23); glucosamine-1-phosphate N-acetyltransferase (EC 2.3.1.157). Genes: glmU (HMF8227_02929, A0A2S2E8Y4)
  N-acetyl-alpha-D-glucosamine 1-phosphate + UTP + H(+) = UDP-N-acetyl-alpha-D-glucosamine + diphosphate [RHEA:13509]
  alpha-D-glucosamine 1-phosphate + acetyl-CoA = N-acetyl-alpha-D-glucosamine 1-phosphate + CoA + H(+) [RHEA:13725]

Pathway: UDP-N-acetyl-alpha-D-glucosamine biosynthesis (nucleotide-sugar biosynthesis) in Saliniradius amylolyticus.
